A KEGG organism pathway
Organism: Rickettsia sp. MEAM1 (Bemisia tabaci) (Prokaryotes > Bacteria > Alphaproteobacteria > Rickettsia)
Derived from the reference map by orthology, which does not show that the pathway is active here.
Only part of this genome's gene assignments is listed here.

## Reactions
- Acetyl-CoA <=> Acetoacetyl-CoA. 2 Acetyl-CoA <=> CoA + Acetoacetyl-CoA (R00238, EC 2.3.1.9). Catalysed by acetyl-CoA C-acetyltransferase: BA173_03780.
- Acetoacetate <=> Acetoacetyl-CoA. Succinyl-CoA + Acetoacetate <=> Succinate + Acetoacetyl-CoA (R00410, EC 2.8.3.5). Catalysed by 3-oxoacid CoA-transferase subunit A: BA173_06970; 3-oxoacid CoA-transferase subunit B: BA173_06975.
- Succinate <=> Fumarate. Quinone + Succinate <=> Hydroquinone + Fumarate (R02164, EC 1.3.5.1). Catalysed by succinate dehydrogenase flavoprotein subunit: BA173_04830; succinate dehydrogenase iron-sulfur subunit: BA173_04020.
- (R)-3-Hydroxybutanoyl-CoA <=> Acetoacetyl-CoA. (R)-3-Hydroxybutanoyl-CoA + NADP+ <=> Acetoacetyl-CoA + NADPH + H+ (R01977, EC 1.1.1.36). Catalysed by acetoacetyl-CoA reductase: BA173_03665.
- Poly-beta-hydroxybutyrate <=> (R)-3-((R)-3-Hydroxybutanoyloxy)butanoate. Poly-beta-hydroxybutyrate + H2O <=> Poly[(R)-3-hydroxybutanoate]x + (R)-3-((R)-3-Hydroxybutanoyloxy)butanoate (R05118, EC 3.1.1.75). Catalysed by poly(3-hydroxybutyrate) depolymerase: BA173_00375.

This pathway is Butanoate metabolism - Rickettsia sp. MEAM1 (Bemisia tabaci).
KEGG pathway ric00650
Class: Metabolism > Carbohydrate metabolism
